Phospholipid metabolism in Allofranklinella schreckenbergeri

Class: Lipid metabolism. Proteins placed by automatic annotation (unreviewed entries).

Member: acyl phosphate:glycerol-3-phosphate acyltransferase (EC 2.3.1.275). Genes: plsY (EBQ25_02600, A0A3M6QGJ2)
  an acyl phosphate + sn-glycerol 3-phosphate = a 1-acyl-sn-glycero-3-phosphate + phosphate [RHEA:34075]
Member: phosphate acyltransferase (EC 2.3.1.274). Genes: plsX (EBQ25_11985, A0A3M6PWP1)
  a fatty acyl-[ACP] + phosphate = an acyl phosphate + holo-[ACP] [RHEA:42292]
